Glycerophospholipid metabolism in Pelagibacterium luteolum

Class: Membrane lipid metabolism. Proteins placed by automatic annotation (unreviewed entries).

Member: glycerol-3-phosphate dehydrogenase [NAD(P)(+)] (EC 1.1.1.94); glycerol-3-phosphate dehydrogenase (NAD(+)) (EC 1.1.1.8). Genes: gpsA (SAMN04487974_101430, A0A1G7SCD8)
  sn-glycerol 3-phosphate + NAD(+) = dihydroxyacetone phosphate + NADH + H(+) [RHEA:11092]
  sn-glycerol 3-phosphate + NADP(+) = dihydroxyacetone phosphate + NADPH + H(+) [RHEA:11096]
